Cell cycle organisation > mitosis and meiosis > meiotic recombination > meiotic crossover > class I interference-sensitive crossover pathway > MSH4-MSH5 Holliday junction stabilizing heterodimer
Malus domestica, MapMan bin assignment (PLAZA 5.0)

Identifier: 13.3.5.5.1.2
Parent bin: Cell cycle organisation > mitosis and meiosis > meiotic recombination > meiotic crossover > class I interference-sensitive crossover pathway
Child terms with annotated genes: Cell cycle organisation > mitosis and meiosis > meiotic recombination > meiotic crossover > class I interference-sensitive crossover pathway > MSH4-MSH5 Holliday junction stabilizing heterodimer > component MSH4 (1); Cell cycle organisation > mitosis and meiosis > meiotic recombination > meiotic crossover > class I interference-sensitive crossover pathway > MSH4-MSH5 Holliday junction stabilizing heterodimer > component MSH5 (1)

Cell cycle organisation > mitosis and meiosis > meiotic recombination > meiotic crossover > class I interference-sensitive crossover pathway > MSH4-MSH5 Holliday junction stabilizing heterodimer > component MSH4 (1):
MD04G1062200

Cell cycle organisation > mitosis and meiosis > meiotic recombination > meiotic crossover > class I interference-sensitive crossover pathway > MSH4-MSH5 Holliday junction stabilizing heterodimer > component MSH5 (1):
MD11G1214700
